Fatty Acid Degradation in unclassified Dialister (metagenomic species pangenome msp_1036)
Subsystem of Gut microbiome atlas model msp_1036, a genome-scale metabolic model of unclassified Dialister (metagenomic species pangenome msp_1036). It holds 10 reactions.
The model file names no subsystems; reactions are grouped by the subsystem or pathway that their identifiers have in BiGG, VMH, KEGG or MetaCyc, so a group may be only a fragment of its pathway.

1. Acetyl-CoA:acetyl-CoA C-acetyltransferase (rxn00178), EC 2.3.1.16, 2.3.1.9
   CoA + Acetoacetyl-CoA -> 2 Acetyl-CoA  (cytosol)

2. Butanoyl-CoA:oxygen 2-oxidoreductase (rxn00872), EC 1.3.3.6, 1.3.99.2, 1.3.99.3, 1.3.99.-
   Crotonyl-CoA + FADH2 -> FAD + Butyryl-CoA  (cytosol)

3. Palmitoyl-CoA:oxygen 2-oxidoreductase (rxn00946), EC 1.3.3.6, 1.3.99.3, 1.3.99.13, 1.3.99.-
   FADH2 + (2E)-Hexadecenoyl-CoA -> FAD + Palmitoyl-CoA  (cytosol)

4. Octanoyl-CoA:oxygen 2-oxidoreductase (rxn02679), EC 1.3.3.6, 1.3.99.3, 1.3.99.13, 1.3.99.-
   FADH2 + (2E)-Octenoyl-CoA -> FAD + Octanoyl-CoA  (cytosol)

5. Lauroyl-CoA:(acceptor) 2,3-oxidoreductase (rxn02720), EC 1.3.3.6, 1.3.99.3, 1.3.99.13, 1.3.99.-
   FADH2 + (2E)-Dodecenoyl-CoA -> FAD + Lauroyl-CoA  (cytosol)

6. Tetradecanoyl-CoA:(acceptor) 2,3-oxidoreductase (rxn02803), EC 1.3.3.6, 1.3.99.3, 1.3.99.13, 1.3.99.-
   FADH2 + (2E)-Tetradecenoyl-CoA -> FAD + Myristoyl-CoA  (cytosol)

7. Hexanoyl-CoA:(acceptor) 2,3-oxidoreductase (rxn03251), EC 1.3.3.6, 1.3.99.2, 1.3.99.3, 1.3.99.13, 1.3.99.-
   FADH2 + (2E)-Hexenoyl-CoA -> FAD + Hexanoyl-CoA  (cytosol)

8. Decanoyl-CoA:(acceptor) 2,3-oxidoreductase (rxn03253), EC 1.3.3.6, 1.3.99.3, 1.3.99.13, 1.3.99.-
   FADH2 + (2E)-Decenoyl-CoA -> FAD + Decanoyl-CoA  (cytosol)

9. primary_alcohol:NAD+ oxidoreductase (rxn05871), EC 1.1.1.1, 1.1.1.71
   NADH + H+ + RCHO -> NAD + 1-Alcohol  (cytosol)

10. Rubredoxin:NAD+ oxidoreductase (rxn06071), EC 1.18.1.1, 1.18.1.4
   NAD + Reduced rubredoxin <-> NADH + H+ + Oxidized rubredoxin  (cytosol)